Organism: Anthocerotibacter panamensis C109, genome GCF_018389385.1 (Cyanobacteriota); 3 of 4 orthologous groups of one pathway present.

- ProB, Glutamate 5-kinase (COG0263; EC 2.7.2.11): IL331_RS11825 (WP_218079595.1, 377 aa)
- ProA, Gamma-glutamyl phosphate reductase (COG0014; EC 1.2.1.41): IL331_RS04190 (WP_218081878.1, 412 aa)
- ProC, Pyrroline-5-carboxylate reductase (COG0345; EC 1.5.1.2): IL331_RS10820 (WP_245395438.1, 275 aa)
Not found in this genome: OCDMu (COG2423)

Pathway or system: Proline biosynthesis.
